Peptidoglycan biosynthesis in Paenibacillus endophyticus

Class: Cell wall biogenesis. Proteins placed by automatic annotation (unreviewed entries).

Member: D-alanine--D-alanine ligase (EC 6.3.2.4). Genes: ddl (FHS16_001610, A0A7W5C7M3), ddl (FHS16_005776, A0A7W5CDE7)
  2 D-alanine + ATP = D-alanyl-D-alanine + ADP + phosphate + H(+) [RHEA:11224]
Member: UDP-N-acetylmuramate dehydrogenase (EC 1.3.1.98). Genes: murB (FHS16_003013, A0A7W5C931)
  UDP-N-acetyl-alpha-D-muramate + NADP(+) = UDP-N-acetyl-3-O-(1-carboxyvinyl)-alpha-D-glucosamine + NADPH + H(+) [RHEA:12248]
Member: glutamate racemase (EC 5.1.1.3). Genes: murI (FHS16_001289, A0A7W5C4V8), murI (FHS16_004036, A0A7W5CB01)
  L-glutamate = D-glutamate [RHEA:12813]
Member: UDP-N-acetylmuramoyl-L-alanine--D-glutamate ligase (EC 6.3.2.9). Genes: murD (FHS16_003015, A0A7W5C895)
  UDP-N-acetyl-alpha-D-muramoyl-L-alanine + D-glutamate + ATP = UDP-N-acetyl-alpha-D-muramoyl-L-alanyl-D-glutamate + ADP + phosphate + H(+) [RHEA:16429]
Member: UDP-N-acetylglucosamine 1-carboxyvinyltransferase (EC 2.5.1.7). Genes: murA (FHS16_003012, A0A7W5C892), murA (FHS16_004674, A0A7W5CBD3), murA (FHS16_006074, A0A7W5CDZ9)
  phosphoenolpyruvate + UDP-N-acetyl-alpha-D-glucosamine = UDP-N-acetyl-3-O-(1-carboxyvinyl)-alpha-D-glucosamine + phosphate [RHEA:18681]
Member: UDP-N-acetylmuramate--L-alanine ligase (EC 6.3.2.8). Genes: murC (FHS16_000208, A0A7W5G827)
  UDP-N-acetyl-alpha-D-muramate + L-alanine + ATP = UDP-N-acetyl-alpha-D-muramoyl-L-alanine + ADP + phosphate + H(+) [RHEA:23372]
Member: UDP-N-acetylmuramoyl-L-alanyl-D-glutamate--2,6-diaminopimelate ligase (EC 6.3.2.13). Genes: murE (FHS16_003019, A0A7W5C893)
  UDP-N-acetyl-alpha-D-muramoyl-L-alanyl-D-glutamate + meso-2,6-diaminopimelate + ATP = UDP-N-acetyl-alpha-D-muramoyl-L-alanyl-gamma-D-glutamyl-meso-2,6-diaminopimelate + ADP + phosphate + H(+) [RHEA:23676]
Member: UDP-N-acetylmuramoyl-tripeptide--D-alanyl-D-alanine ligase (EC 6.3.2.10). Genes: murF (FHS16_003018, A0A7W5CA60)
  D-alanyl-D-alanine + UDP-N-acetyl-alpha-D-muramoyl-L-alanyl-gamma-D-glutamyl-meso-2,6-diaminopimelate + ATP = UDP-N-acetyl-alpha-D-muramoyl-L-alanyl-gamma-D-glutamyl-meso-2,6-diaminopimeloyl-D-alanyl-D-alanine + ADP + phosphate + H(+) [RHEA:28374]
Member: phospho-N-acetylmuramoyl-pentapeptide-transferase (EC 2.7.8.13). Genes: mraY (FHS16_003017, A0A7W5C889)
  UDP-N-acetyl-alpha-D-muramoyl-L-alanyl-gamma-D-glutamyl-meso-2,6-diaminopimeloyl-D-alanyl-D-alanine + di-trans,octa-cis-undecaprenyl phosphate = di-trans,octa-cis-undecaprenyl diphospho-N-acetyl-alpha-D-muramoyl-L-alanyl-D-glutamyl-meso-2,6-diaminopimeloyl-D-alanyl-D-alanine + UMP [RHEA:28386]
Member: undecaprenyldiphospho-muramoylpentapeptide beta-N-acetylglucosaminyltransferase (EC 2.4.1.227). Genes: murG (FHS16_004903, A0A7W5CBT5)
  di-trans,octa-cis-undecaprenyl diphospho-N-acetyl-alpha-D-muramoyl-L-alanyl-D-glutamyl-meso-2,6-diaminopimeloyl-D-alanyl-D-alanine + UDP-N-acetyl-alpha-D-glucosamine = di-trans,octa-cis-undecaprenyl diphospho-[N-acetyl-alpha-D-glucosaminyl-(1->4)]-N-acetyl-alpha-D-muramoyl-L-alanyl-D-glutamyl-meso-2,6-diaminopimeloyl-D-alanyl-D-alanine + UDP + H(+) [RHEA:31227]
Other members. Genes: FHS16_000877 (A0A7W5C424), FHS16_001227 (A0A7W5C5Q9), amj (FHS16_002236, A0A7W5C7N4), murE (FHS16_006117, A0A7W5CE45), FHS16_006144 (A0A7W5CE71), FHS16_004533 (A0A7W5GC39)
